One subsystem of EMBL GEMs Rhodococcus aetherivorans IcdP1, a genome-scale metabolic model of Rhodococcus aetherivorans IcdP1: 28 reactions and 28 genes.
The model file names no subsystems; reactions are grouped by the subsystem or pathway that their identifiers have in BiGG, VMH, KEGG or MetaCyc, so a group may be only a fragment of its pathway.

1. Acetylornithine deacetylase, EC 3.5.1.16
   N2-Acetyl-L-ornithine + H2O → Acetate + Ornithine  (cytosol)
   Genes: WP_050035234.1

2. Ornithine carbamoyltransferase, EC 2.1.3.3
   Carbamoyl phosphate + Ornithine ⇌ L-Citrulline + H+ + Phosphate  (cytosol)
   Genes: argF [WP_006936487_1]

3. Argininosuccinate synthase, EC 6.3.4.5
   L-Aspartate + ATP + L-Citrulline → AMP + N(omega)-(L-Arginino)succinate + H+ + Diphosphate  (cytosol)
   Genes: OCS65_RS14670 [WP_006936483_1]

4. Argininosuccinate lyase, EC 4.3.2.1
   N(omega)-(L-Arginino)succinate ⇌ L-Arginine + Fumarate  (cytosol)
   Genes: argH [WP_043799656_1]

5. Arginine decarboxylase, EC 4.1.1.19
   L-Arginine + H+ → Agmatine + CO2  (cytosol)
   Genes: OCS65_RS02625 [WP_006944120_1]

6. L Arginine pyruvate transaminase, EC 2.6.1.84
   L-Arginine + Pyruvate ⇌ L-Alanine + 2-Oxoarginine  (cytosol)
   Genes: WP_050035480.1

7. Oxoarginine decarboxylase, EC 4.1.1.75
   H+ + 2-Oxoarginine → CO2 + 4-Guanidinobutanal  (cytosol)
   Genes: WP_043802458.1

8. 4 Guanidinobutanoate, EC 1.2.1.54
   H2O + NAD+ + 4-Guanidinobutanal → 2 H+ + NADH + 4 Guanidinobutanoate  (cytosol)
   Genes: WP_006933898.1

9. 4-Guanidinobutanoate amidinohydrolase, EC 3.5.3.7
   H2O + 4 Guanidinobutanoate → 4-Aminobutanoate + Urea  (cytosol)

10. 4-aminobutyrate transaminase, EC 2.6.1.19
   4-Aminobutanoate + 2-Oxoglutarate → L-Glutamate + Succinic semialdehyde  (cytosol)
   Genes: WP_044476115.1 or WP_050035862.1

11. N-acetylglutamate synthase, EC 2.3.1.1
   Acetyl-CoA + L-Glutamate → N-Acetyl-L-glutamate + CoA + H+  (cytosol)
   Genes: WP_037201651.1 or WP_043799640.1

12. Acetylglutamate kinase, EC 2.7.2.8
   N-Acetyl-L-glutamate + ATP → N-Acetyl-L-glutamyl 5-phosphate + ADP  (cytosol)
   Genes: argB [WP_043799644_1]

13. N-acetyl-g-glutamyl-phosphate reductase, EC 1.2.1.38
   N-Acetyl-L-glutamate 5-semialdehyde + NADP+ + Phosphate ⇌ N-Acetyl-L-glutamyl 5-phosphate + H+ + NADPH  (cytosol)
   Genes: WP_043799637.1

14. Acetylornithine transaminase, EC 2.6.1.11
   N2-Acetyl-L-ornithine + 2-Oxoglutarate ⇌ N-Acetyl-L-glutamate 5-semialdehyde + L-Glutamate  (cytosol)
   Genes: OCS65_RS14655 [WP_006936489_1]

15. N-acetylornithine deacetylase
   N-Acetyl-L-glutamate 5-semialdehyde + H2O → Acetate + L-Glutamate 5-semialdehyde  (cytosol)
   Genes: WP_050035234.1

16. L-glutamate 5-semialdehyde dehydratase (spontaneous)
   L-Glutamate 5-semialdehyde → 1-Pyrroline-5-carboxylate + H+ + H2O  (cytosol)
   Genes: none (spontaneous)

17. 1-pyrroline-5-carboxylate dehydrogenase, EC 1.5.1.12
   1-Pyrroline-5-carboxylate + 2 H2O + NAD+ → L-Glutamate + H+ + NADH  (cytosol)
   Genes: pruA [WP_006933968_1]

18. Glutamate 5-kinase, EC 2.7.2.11
   ATP + L-Glutamate → ADP + L-Glutamate 5-phosphate  (cytosol)
   Genes: proB [WP_006937225_1]

19. Glutamate-5-semialdehyde dehydrogenase, EC 1.2.1.41
   L-Glutamate 5-phosphate + H+ + NADPH → L-Glutamate 5-semialdehyde + NADP+ + Phosphate  (cytosol)
   Genes: WP_029544392.1

20. Glutamate 5 semialdehyde dehydrogenase, EC 1.2.1.41
   L-Glutamate 5-phosphate + H+ + NADH → L-Glutamate 5-semialdehyde + NAD+ + Phosphate  (cytosol)
   Genes: WP_029544392.1

21. Pyrroline-5-carboxylate reductase, EC 1.5.1.2
   1-Pyrroline-5-carboxylate + 2 H+ + NADPH → NADP+ + L-Proline  (cytosol)
   Genes: proC [WP_029545142_1]

22. Proline dehydrogenase, EC 1.5.99.8
   FAD + L-Proline → 1-Pyrroline-5-carboxylate + FADH2 + H+  (cytosol)
   Genes: WP_050034857.1

23. Pyrroline-5-carboxylate reductase(nadh), EC 1.5.99.8
   1-Pyrroline-5-carboxylate + 2 H+ + NADH → NAD+ + L-Proline  (cytosol)
   Genes: proC [WP_029545142_1]

24. Succinate-semialdehyde dehydrogenase (NAD), EC 1.2.1.24
   H2O + NAD+ + Succinic semialdehyde → 2 H+ + NADH + Succinate  (cytosol)
   Genes: WP_050035863.1

25. Succinate-semialdehyde dehydrogenase (NADP), EC 1.2.1.79
   H2O + NADP+ + Succinic semialdehyde → 2 H+ + NADPH + Succinate  (cytosol)
   Genes: WP_006935231.1 or WP_029541981.1 or WP_050034323.1 or WP_050034998.1 or WP_050035863.1

26. Carbamoyl-phosphate synthase (glutamine-hydrolysing), EC 6.3.5.5
   2 ATP + L-Glutamine + H2O + Bicarbonate → 2 ADP + Carbamoyl phosphate + L-Glutamate + 2 H+ + Phosphate  (cytosol)
   Genes: carA [WP_006937638_1] or carB [WP_006937639_1]

27. Putrescine Transaminase, EC 2.6.1.82
   2-Oxoglutarate + Putrescine → 4-Aminobutanal + L-Glutamate  (cytosol)

28. Aminobutyraldehyde dehydrogenase, EC 1.2.1.3
   4-Aminobutanal + H2O + NAD+ → 4-Aminobutanoate + 2 H+ + NADH  (cytosol)
   Genes: OCS65_RS10350 [WP_006947089_1]

Subsystem: Arginine and proline metabolism